L-cysteine biosynthesis in Reichenbachiella agariperforans

Class: Amino-acid biosynthesis. Proteins placed by automatic annotation (unreviewed entries).

Sub-pathway: L-cysteine from L-serine
Step 2 of 2: cysteine synthase (EC 2.5.1.47). Genes: SAMN04488028_101415 (A0A1M6K255)
  O-acetyl-L-serine + hydrogen sulfide = L-cysteine + acetate [RHEA:14829]
